# Kalax.0743s0009 targets (part 2 of 3)

Organism: Kalanchoe marnieriana
Source: PlantRegMap
Method: promoter scan with the factor's binding motif, no further support

Genes with the motif in their promoter, continued:
Kalax.0011s0159, Kalax.0371s0015, Kalax.0329s0008, Kalax.1148s0005, Kalax.0711s0003, Kalax.0046s0023, Kalax.0539s0024, Kalax.0004s0213, Kalax.0430s0029, Kalax.0256s0027, Kalax.0066s0018, Kalax.0387s0039, Kalax.0036s0160, Kalax.0182s0074, Kalax.0030s0126, Kalax.0160s0053, Kalax.0157s0066, Kalax.0721s0003, Kalax.0862s0020, Kalax.0588s0022, Kalax.1128s0002, Kalax.1438s0003, Kalax.0815s0001, Kalax.0252s0036, Kalax.0206s0028,
Kalax.0924s0003, Kalax.0037s0099, Kalax.1162s0001, Kalax.0060s0137, Kalax.0046s0027, Kalax.0674s0025, Kalax.0040s0054, Kalax.0010s0217, Kalax.0450s0022, Kalax.0020s0093, Kalax.0002s0268, Kalax.0166s0045, Kalax.0350s0023, Kalax.0870s0004, Kalax.1354s0002, Kalax.0730s0011, Kalax.0195s0025, Kalax.0226s0019, Kalax.1031s0014, Kalax.0116s0053, Kalax.0540s0010, Kalax.0066s0079, Kalax.0334s0026, Kalax.0026s0177, Kalax.0086s0090,
Kalax.0164s0049, Kalax.0955s0003, Kalax.0502s0007, Kalax.0232s0036, Kalax.1385s0004, Kalax.0139s0058, Kalax.0492s0044, Kalax.0546s0017, Kalax.0130s0069, Kalax.0016s0188, Kalax.0159s0034, Kalax.0477s0006, Kalax.0032s0059, Kalax.0013s0191, Kalax.0002s0264, Kalax.0001s0023, Kalax.0131s0018, Kalax.0517s0007, Kalax.0227s0027, Kalax.0020s0187, Kalax.0792s0008, Kalax.0100s0027, Kalax.0233s0041, Kalax.0063s0019, Kalax.0397s0028,
Kalax.0030s0149, Kalax.1158s0001, Kalax.0414s0026, Kalax.0526s0002, Kalax.0431s0017, Kalax.0012s0054, Kalax.0270s0054, Kalax.0124s0030, Kalax.0847s0002, Kalax.0457s0002, Kalax.0103s0078, Kalax.0710s0025, Kalax.0036s0103, Kalax.0487s0001, Kalax.0089s0038, Kalax.0032s0074, Kalax.0279s0016, Kalax.0092s0055, Kalax.2062s0001, Kalax.0032s0116, Kalax.0079s0069, Kalax.0248s0009, Kalax.0266s0010, Kalax.0016s0111, Kalax.0032s0033,
Kalax.0177s0021, Kalax.0054s0120, Kalax.0589s0001, Kalax.0188s0005, Kalax.0147s0042, Kalax.0331s0032, Kalax.0170s0053, Kalax.0155s0050, Kalax.0067s0043, Kalax.0962s0006, Kalax.1459s0001, Kalax.0106s0067, Kalax.0063s0141, Kalax.0828s0003, Kalax.0331s0014, Kalax.1081s0008, Kalax.0456s0009, Kalax.0088s0013, Kalax.0157s0043, Kalax.0145s0003, Kalax.0929s0002, Kalax.0130s0032, Kalax.1164s0004, Kalax.0386s0034, Kalax.0017s0029,
Kalax.1677s0002, Kalax.0377s0055, Kalax.0043s0135, Kalax.0415s0015, Kalax.0421s0032, Kalax.0017s0220, Kalax.0258s0035, Kalax.1218s0005, Kalax.0357s0007, Kalax.0249s0031, Kalax.0243s0006, Kalax.0034s0110, Kalax.0041s0101, Kalax.0010s0272, Kalax.1184s0002, Kalax.0001s0149, Kalax.0020s0047, Kalax.0407s0022, Kalax.0861s0016, Kalax.0073s0001, Kalax.0418s0001, Kalax.0421s0048, Kalax.0466s0019, Kalax.0597s0004, Kalax.0133s0044,
Kalax.0384s0023, Kalax.0051s0047, Kalax.0023s0072, Kalax.0093s0022, Kalax.0551s0005, Kalax.0805s0001, Kalax.0181s0071, Kalax.0159s0035, Kalax.0162s0081, Kalax.0051s0092, Kalax.0660s0020, Kalax.0322s0026, Kalax.0342s0036, Kalax.0596s0005, Kalax.0158s0022, Kalax.0114s0046, Kalax.0346s0036, Kalax.0090s0061, Kalax.0018s0134, Kalax.1230s0005, Kalax.0225s0040, Kalax.0515s0006, Kalax.0469s0010, Kalax.0913s0009, Kalax.0850s0005,
Kalax.0355s0016, Kalax.0017s0163, Kalax.1182s0010, Kalax.1006s0010, Kalax.0039s0172, Kalax.0510s0010, Kalax.0185s0024, Kalax.0039s0075, Kalax.0230s0036, Kalax.0647s0014, Kalax.0986s0004, Kalax.0520s0008, Kalax.0195s0038, Kalax.0237s0046, Kalax.0214s0009, Kalax.0016s0122, Kalax.1263s0001, Kalax.1263s0008, Kalax.0277s0063, Kalax.0365s0028, Kalax.0058s0040, Kalax.0103s0042, Kalax.0294s0008, Kalax.0720s0005, Kalax.0164s0052,
Kalax.0049s0026, Kalax.0544s0004, Kalax.0186s0025, Kalax.1471s0002, Kalax.0006s0123, Kalax.0105s0045, Kalax.0096s0044, Kalax.0012s0186, Kalax.0516s0008, Kalax.0043s0020, Kalax.0048s0084, Kalax.0275s0038, Kalax.0199s0070, Kalax.0626s0010, Kalax.0028s0162, Kalax.0738s0019, Kalax.0337s0003, Kalax.2342s0001, Kalax.0065s0107, Kalax.0333s0036, Kalax.0340s0029, Kalax.0243s0028, Kalax.0352s0017, Kalax.0794s0013, Kalax.0740s0008,
Kalax.0300s0038, Kalax.0016s0001, Kalax.0002s0162, Kalax.0747s0026, Kalax.1186s0009, Kalax.1551s0004, Kalax.0362s0039, Kalax.0016s0006, Kalax.0847s0005, Kalax.0061s0071, Kalax.0592s0021, Kalax.0114s0121, Kalax.0064s0114, Kalax.0117s0092, Kalax.0001s0126, Kalax.0618s0002, Kalax.0367s0014, Kalax.0315s0034, Kalax.0292s0019, Kalax.0241s0053, Kalax.0857s0002, Kalax.0034s0192, Kalax.0029s0016, Kalax.1821s0001, Kalax.0163s0007,
Kalax.0900s0001, Kalax.0029s0119, Kalax.0973s0010, Kalax.0259s0024, Kalax.0162s0052, Kalax.0180s0052, Kalax.0065s0089, Kalax.0158s0034, Kalax.0013s0100, Kalax.0695s0002, Kalax.1103s0005, Kalax.0002s0083, Kalax.0905s0003, Kalax.0169s0017, Kalax.0205s0054, Kalax.1523s0002, Kalax.0113s0031, Kalax.0442s0048, Kalax.0115s0032, Kalax.0831s0014, Kalax.1202s0002, Kalax.0050s0075, Kalax.0702s0009, Kalax.0360s0009, Kalax.0072s0008,
Kalax.0726s0009, Kalax.0007s0092, Kalax.0267s0044, Kalax.0825s0007, Kalax.0836s0020, Kalax.0011s0211, Kalax.0692s0007, Kalax.0867s0005, Kalax.0183s0062, Kalax.0341s0003, Kalax.0718s0009, Kalax.0007s0082, Kalax.0094s0065, Kalax.0137s0020, Kalax.0058s0031, Kalax.0858s0012, Kalax.0006s0278, Kalax.1143s0002, Kalax.0178s0091, Kalax.0110s0057, Kalax.0223s0017, Kalax.0407s0010, Kalax.0173s0039, Kalax.0237s0030, Kalax.0943s0018,
Kalax.0043s0068, Kalax.0048s0118, Kalax.0150s0063, Kalax.0464s0005, Kalax.0116s0067, Kalax.0493s0042, Kalax.0302s0022, Kalax.1018s0007, Kalax.0677s0015, Kalax.0056s0004, Kalax.0028s0051, Kalax.1549s0001, Kalax.0383s0004, Kalax.0703s0016, Kalax.0496s0039, Kalax.0299s0014, Kalax.0465s0027, Kalax.0614s0024, Kalax.0420s0020, Kalax.0289s0051, Kalax.0275s0041, Kalax.0375s0032, Kalax.0035s0039, Kalax.0349s0022, Kalax.0698s0023,
Kalax.1272s0005, Kalax.0280s0042, Kalax.0086s0099, Kalax.0179s0024, Kalax.1193s0008, Kalax.0236s0055, Kalax.1314s0003, Kalax.0123s0044, Kalax.0682s0016, Kalax.0354s0042, Kalax.0464s0020, Kalax.0712s0004, Kalax.0385s0015, Kalax.1428s0003, Kalax.0177s0009, Kalax.0341s0001, Kalax.0689s0011, Kalax.0052s0024, Kalax.0768s0004, Kalax.0544s0040, Kalax.0483s0023, Kalax.0155s0009, Kalax.0024s0053, Kalax.0610s0008, Kalax.0314s0041,
Kalax.0218s0028, Kalax.0024s0098, Kalax.0005s0156, Kalax.0099s0078, Kalax.0022s0129, Kalax.0846s0013, Kalax.0366s0032, Kalax.0833s0014, Kalax.1215s0002, Kalax.0601s0016, Kalax.0941s0004, Kalax.0047s0101, Kalax.0485s0010, Kalax.0011s0172, Kalax.0129s0055, Kalax.0016s0150, Kalax.0451s0045, Kalax.0064s0057, Kalax.0018s0024, Kalax.0182s0010, Kalax.0566s0013, Kalax.0596s0004, Kalax.0325s0027, Kalax.0368s0028, Kalax.1430s0007,
Kalax.1868s0002, Kalax.0433s0023, Kalax.0014s0128, Kalax.0739s0013, Kalax.0054s0093, Kalax.0032s0143, Kalax.0107s0025, Kalax.0148s0013, Kalax.0662s0007, Kalax.0026s0028, Kalax.0201s0006, Kalax.0535s0008, Kalax.0442s0033, Kalax.0006s0138, Kalax.0008s0151, Kalax.0096s0053, Kalax.0944s0008, Kalax.0021s0029, Kalax.0487s0020, Kalax.0126s0071, Kalax.0860s0014, Kalax.0007s0149, Kalax.0539s0012, Kalax.0013s0179, Kalax.0518s0018,
Kalax.0163s0006, Kalax.0107s0060, Kalax.0344s0013, Kalax.0184s0024, Kalax.0390s0023, Kalax.0027s0146, Kalax.0333s0021, Kalax.0079s0072, Kalax.0159s0021, Kalax.0302s0014, Kalax.0009s0061, Kalax.0747s0014, Kalax.0181s0066, Kalax.0818s0012, Kalax.0545s0006, Kalax.0250s0030, Kalax.0658s0027, Kalax.0320s0012, Kalax.1127s0005, Kalax.0057s0026, Kalax.0027s0055, Kalax.0218s0011, Kalax.0045s0131, Kalax.0422s0025, Kalax.0040s0035,
Kalax.0670s0018, Kalax.0117s0004, Kalax.0366s0028, Kalax.0071s0023, Kalax.0156s0044, Kalax.0102s0080, Kalax.0018s0065, Kalax.0012s0026, Kalax.0162s0022, Kalax.0020s0151, Kalax.0034s0150, Kalax.0025s0115, Kalax.0055s0018, Kalax.0011s0181, Kalax.0006s0047, Kalax.0011s0089, Kalax.0788s0003, Kalax.0327s0050, Kalax.0053s0083, Kalax.0931s0002, Kalax.0701s0008, Kalax.0014s0103, Kalax.0085s0024, Kalax.0029s0076, Kalax.0001s0132,
Kalax.0449s0007, Kalax.0154s0020, Kalax.0038s0103, Kalax.0021s0113, Kalax.0034s0128, Kalax.0345s0021, Kalax.0481s0030, Kalax.0295s0018, Kalax.0680s0016, Kalax.0010s0261, Kalax.0458s0026, Kalax.0395s0003, Kalax.0010s0195, Kalax.0115s0058, Kalax.0005s0048, Kalax.0180s0046, Kalax.0010s0147, Kalax.0252s0007, Kalax.0008s0022, Kalax.0588s0019, Kalax.0018s0081, Kalax.0067s0109, Kalax.0544s0029, Kalax.0031s0071, Kalax.0099s0082,
Kalax.0591s0004, Kalax.0580s0005, Kalax.0325s0001, Kalax.0182s0038, Kalax.0135s0033, Kalax.1267s0004, Kalax.0407s0025, Kalax.0680s0004, Kalax.0375s0050, Kalax.0136s0003, Kalax.0434s0039, Kalax.0093s0058, Kalax.0218s0077, Kalax.0065s0003, Kalax.0125s0022, Kalax.0047s0050, Kalax.0006s0256, Kalax.0066s0089, Kalax.1053s0005, Kalax.0206s0015, Kalax.0372s0014, Kalax.0347s0008, Kalax.0333s0007, Kalax.0024s0016, Kalax.0034s0115,
Kalax.0056s0048, Kalax.0017s0152, Kalax.0140s0025, Kalax.0858s0005, Kalax.0061s0067, Kalax.1066s0007, Kalax.0591s0022, Kalax.0811s0015, Kalax.0241s0040, Kalax.0170s0029, Kalax.0088s0088, Kalax.0066s0026, Kalax.0151s0052, Kalax.0049s0086, Kalax.0452s0016, Kalax.0308s0028, Kalax.0001s0197, Kalax.1186s0001, Kalax.1129s0006, Kalax.0346s0009, Kalax.0776s0015, Kalax.0042s0138, Kalax.0136s0096, Kalax.0354s0008, Kalax.0343s0015,
Kalax.0013s0077, Kalax.0018s0173, Kalax.0146s0033, Kalax.0065s0066, Kalax.0485s0040, Kalax.0005s0207, Kalax.0002s0237, Kalax.1425s0007, Kalax.0036s0126, Kalax.0036s0136, Kalax.0793s0007, Kalax.0603s0015, Kalax.0847s0021, Kalax.0877s0008, Kalax.0070s0078, Kalax.0451s0059, Kalax.0022s0153, Kalax.0352s0022, Kalax.0874s0010, Kalax.0754s0014, Kalax.0244s0049, Kalax.0196s0072, Kalax.0012s0203, Kalax.1191s0004, Kalax.1670s0007,
Kalax.0610s0016, Kalax.0742s0010, Kalax.0283s0054, Kalax.1607s0005, Kalax.0298s0072, Kalax.0016s0060, Kalax.0718s0006, Kalax.0400s0009, Kalax.0678s0009, Kalax.0215s0061, Kalax.1023s0005, Kalax.0996s0007, Kalax.0362s0025, Kalax.1437s0003, Kalax.0413s0008, Kalax.0015s0195, Kalax.0291s0030, Kalax.0023s0003, Kalax.0096s0019, Kalax.0146s0052, Kalax.0421s0042, Kalax.0019s0154, Kalax.0066s0007, Kalax.0969s0001, Kalax.1365s0005,
Kalax.0196s0018, Kalax.0515s0025, Kalax.0581s0014, Kalax.0024s0086, Kalax.0024s0142, Kalax.0418s0008, Kalax.0821s0002, Kalax.0218s0035, Kalax.0723s0008, Kalax.0310s0014, Kalax.0781s0018, Kalax.0554s0003, Kalax.0179s0001, Kalax.0015s0132, Kalax.0187s0049, Kalax.0159s0062, Kalax.0077s0009, Kalax.0506s0007, Kalax.0634s0009, Kalax.0179s0022, Kalax.0087s0066, Kalax.0333s0012, Kalax.0279s0054, Kalax.0205s0007, Kalax.0294s0012,
Kalax.0311s0040, Kalax.0878s0012, Kalax.2189s0001, Kalax.0211s0051, Kalax.0060s0131, Kalax.0457s0037, Kalax.0008s0107, Kalax.1556s0002, Kalax.0364s0025, Kalax.0385s0040, Kalax.0204s0082, Kalax.0230s0040, Kalax.0151s0051, Kalax.0460s0026, Kalax.0102s0096, Kalax.0133s0045, Kalax.0245s0005, Kalax.0345s0024, Kalax.0365s0023, Kalax.0563s0014, Kalax.0198s0006, Kalax.0332s0029, Kalax.0206s0064, Kalax.0058s0093, Kalax.0044s0151,
Kalax.0241s0003, Kalax.0852s0012, Kalax.0428s0007, Kalax.0810s0019, Kalax.0258s0065, Kalax.0196s0046, Kalax.0012s0084, Kalax.0734s0012, Kalax.0159s0038, Kalax.0414s0031, Kalax.0485s0006, Kalax.0450s0007, Kalax.0204s0063, Kalax.0415s0009, Kalax.0980s0001, Kalax.1282s0004, Kalax.0238s0071, Kalax.0621s0024, Kalax.0528s0013, Kalax.0137s0076, Kalax.0080s0015, Kalax.0152s0094, Kalax.0066s0036, Kalax.0183s0049, Kalax.1074s0010,
Kalax.0267s0018, Kalax.0042s0154, Kalax.0323s0019, Kalax.0660s0031, Kalax.0575s0011, Kalax.0873s0023, Kalax.0088s0026, Kalax.0021s0132, Kalax.0083s0006, Kalax.0796s0009, Kalax.0045s0006, Kalax.0706s0011, Kalax.0120s0041, Kalax.0298s0058, Kalax.0462s0029, Kalax.0043s0049, Kalax.0007s0191, Kalax.0042s0077, Kalax.0013s0079, Kalax.0059s0061, Kalax.0045s0063, Kalax.0148s0010, Kalax.0847s0003, Kalax.2100s0001, Kalax.0052s0126,
Kalax.0285s0017, Kalax.0173s0011, Kalax.0356s0006, Kalax.0238s0016, Kalax.0006s0051, Kalax.0022s0130, Kalax.0646s0003, Kalax.0022s0019, Kalax.0121s0043, Kalax.0543s0019, Kalax.0608s0004, Kalax.0185s0002, Kalax.0192s0054, Kalax.0013s0127, Kalax.0230s0029, Kalax.0008s0021, Kalax.0446s0030, Kalax.0053s0111, Kalax.0034s0154, Kalax.0125s0020, Kalax.0060s0071, Kalax.0031s0074, Kalax.0042s0153, Kalax.0391s0029, Kalax.0605s0011,
Kalax.0066s0087, Kalax.0665s0017, Kalax.0009s0235, Kalax.0005s0145, Kalax.0014s0059, Kalax.0033s0070, Kalax.0379s0014, Kalax.0094s0031, Kalax.0001s0146, Kalax.0075s0010, Kalax.0109s0081, Kalax.0203s0021, Kalax.0385s0024, Kalax.0025s0020, Kalax.0379s0019, Kalax.0085s0027, Kalax.0512s0012, Kalax.0177s0073, Kalax.0005s0226, Kalax.0381s0024, Kalax.0209s0055, Kalax.0009s0053, Kalax.0082s0033, Kalax.0451s0002, Kalax.0220s0030,
Kalax.1742s0002, Kalax.1368s0003, Kalax.0015s0076, Kalax.0185s0036, Kalax.0216s0050, Kalax.0254s0009, Kalax.0006s0010, Kalax.0541s0011, Kalax.0677s0022, Kalax.0010s0075, Kalax.0162s0084, Kalax.0080s0012, Kalax.0039s0058, Kalax.0623s0015, Kalax.0122s0025, Kalax.0290s0022, Kalax.0250s0040, Kalax.0092s0060, Kalax.0039s0098, Kalax.0104s0076, Kalax.0107s0090, Kalax.0001s0092, Kalax.0832s0007, Kalax.0057s0073, Kalax.1369s0003,
Kalax.1042s0009, Kalax.0068s0071, Kalax.0132s0037, Kalax.0018s0092, Kalax.0555s0030, Kalax.0038s0002, Kalax.0213s0053, Kalax.0965s0003, Kalax.0217s0069, Kalax.0368s0037, Kalax.0683s0010, Kalax.0511s0018, Kalax.0758s0002, Kalax.0030s0102, Kalax.0492s0003, Kalax.0153s0011, Kalax.1403s0004, Kalax.0026s0191, Kalax.0140s0092, Kalax.0265s0012, Kalax.0132s0044, Kalax.0140s0027, Kalax.0810s0008, Kalax.0023s0050, Kalax.0182s0008,
Kalax.0586s0027, Kalax.0262s0023, Kalax.1361s0001, Kalax.0011s0062, Kalax.0782s0001, Kalax.0205s0008, Kalax.0042s0126, Kalax.0152s0076, Kalax.0057s0036, Kalax.0375s0038, Kalax.0505s0012, Kalax.0118s0064, Kalax.0527s0018, Kalax.0112s0033, Kalax.0102s0095, Kalax.0287s0013, Kalax.0036s0062, Kalax.0038s0171, Kalax.0346s0037, Kalax.0007s0146, Kalax.1119s0004, Kalax.0598s0011, Kalax.0477s0003, Kalax.0843s0011, Kalax.1061s0003,
Kalax.0038s0147, Kalax.0468s0027, Kalax.0138s0042, Kalax.0542s0008, Kalax.0038s0038, Kalax.0226s0040, Kalax.0328s0004, Kalax.0263s0009, Kalax.0043s0047, Kalax.0159s0044, Kalax.1139s0002, Kalax.0020s0133, Kalax.0303s0012, Kalax.0277s0019, Kalax.0048s0104, Kalax.0211s0029, Kalax.0065s0064, Kalax.1026s0002, Kalax.0297s0040, Kalax.0989s0004, Kalax.0017s0158, Kalax.1305s0002, Kalax.0956s0003, Kalax.0263s0010, Kalax.0977s0013,
Kalax.0076s0019, Kalax.0233s0035, Kalax.0112s0063, Kalax.0875s0001, Kalax.0760s0010, Kalax.0006s0223, Kalax.0078s0079, Kalax.0117s0034, Kalax.1599s0001, Kalax.0024s0102, Kalax.0099s0075, Kalax.0051s0089, Kalax.0038s0015, Kalax.0485s0016, Kalax.1031s0001, Kalax.0555s0029, Kalax.0070s0070, Kalax.0579s0018, Kalax.0154s0015, Kalax.0569s0012, Kalax.0544s0019, Kalax.0274s0028, Kalax.1611s0004, Kalax.0434s0037, Kalax.0549s0014,
Kalax.0517s0004, Kalax.0067s0112, Kalax.0002s0308, Kalax.0048s0031, Kalax.0167s0018, Kalax.0661s0018, Kalax.0099s0040, Kalax.0009s0048, Kalax.0345s0022, Kalax.0317s0018, Kalax.1074s0013, Kalax.0183s0045, Kalax.0081s0081, Kalax.0782s0002, Kalax.0109s0025, Kalax.0007s0072, Kalax.0270s0031, Kalax.0504s0011, Kalax.0011s0039, Kalax.1083s0001, Kalax.0278s0033, Kalax.0016s0228, Kalax.0032s0062, Kalax.0070s0007, Kalax.0119s0014,
Kalax.0096s0075, Kalax.0307s0039, Kalax.0466s0020, Kalax.0028s0109, Kalax.0772s0011, Kalax.0031s0136, Kalax.0758s0003, Kalax.0482s0024, Kalax.0197s0003, Kalax.0568s0035, Kalax.1183s0005, Kalax.0305s0011, Kalax.1290s0007, Kalax.1135s0003, Kalax.0209s0032, Kalax.0860s0013, Kalax.0064s0003, Kalax.0317s0024, Kalax.0003s0241, Kalax.0036s0116, Kalax.0040s0053, Kalax.0817s0010, Kalax.0387s0002, Kalax.0191s0039, Kalax.0048s0069,
Kalax.0660s0016, Kalax.0396s0007, Kalax.0044s0135, Kalax.0555s0025, Kalax.0146s0017, Kalax.0725s0004, Kalax.0127s0013, Kalax.0030s0079, Kalax.0568s0012, Kalax.0071s0025, Kalax.0088s0079, Kalax.0401s0010, Kalax.0115s0094, Kalax.0004s0241, Kalax.0290s0038, Kalax.1005s0009, Kalax.0041s0116, Kalax.0072s0100, Kalax.0846s0008, Kalax.0503s0034, Kalax.0234s0062, Kalax.0381s0020, Kalax.0006s0162, Kalax.0197s0009, Kalax.0053s0077,
Kalax.0197s0052, Kalax.0487s0003, Kalax.0291s0005, Kalax.0548s0011, Kalax.1717s0004, Kalax.1864s0001, Kalax.2359s0001, Kalax.0053s0005, Kalax.1150s0010, Kalax.0030s0133, Kalax.1129s0011, Kalax.0042s0086, Kalax.1670s0006, Kalax.0298s0019, Kalax.0041s0028, Kalax.0782s0003, Kalax.0429s0023, Kalax.0089s0071, Kalax.0109s0023, Kalax.0175s0038, Kalax.0545s0002, Kalax.0063s0024, Kalax.1147s0006, Kalax.0036s0093, Kalax.0033s0023,
Kalax.0292s0020, Kalax.0009s0060, Kalax.1262s0007, Kalax.0041s0057, Kalax.1308s0004, Kalax.0956s0009, Kalax.0022s0209, Kalax.0117s0061, Kalax.0281s0012, Kalax.0196s0100, Kalax.0958s0003, Kalax.0062s0025, Kalax.0055s0047, Kalax.0277s0065, Kalax.0051s0011, Kalax.0904s0010, Kalax.0028s0105, Kalax.0653s0013, Kalax.0126s0033, Kalax.0229s0058, Kalax.0189s0062, Kalax.0003s0137, Kalax.0039s0159, Kalax.0287s0034, Kalax.0531s0003,
Kalax.0190s0044, Kalax.0187s0001, Kalax.0112s0013, Kalax.0013s0156, Kalax.0005s0256, Kalax.0917s0006, Kalax.0183s0032, Kalax.0290s0041, Kalax.0196s0088, Kalax.1180s0007, Kalax.0166s0007, Kalax.1074s0009, Kalax.0012s0210, Kalax.0021s0109, Kalax.0110s0082, Kalax.1847s0003, Kalax.0229s0073, Kalax.0300s0041, Kalax.0568s0020, Kalax.0178s0061, Kalax.0161s0044, Kalax.0258s0003, Kalax.0314s0034, Kalax.0122s0035, Kalax.0374s0006,
Kalax.0350s0022, Kalax.0034s0018, Kalax.0184s0014, Kalax.0136s0025, Kalax.0276s0027, Kalax.0221s0024, Kalax.0002s0089, Kalax.0068s0026, Kalax.0038s0020, Kalax.0036s0115, Kalax.0225s0062, Kalax.0004s0216, Kalax.0058s0012, Kalax.0481s0022, Kalax.0067s0055, Kalax.0174s0048, Kalax.0054s0054, Kalax.1176s0013, Kalax.0815s0009, Kalax.0054s0077, Kalax.0703s0009, Kalax.0099s0050, Kalax.0347s0009, Kalax.0004s0122, Kalax.0185s0030,
Kalax.0098s0004, Kalax.0054s0122, Kalax.0038s0042, Kalax.0660s0015, Kalax.0116s0068, Kalax.0027s0143, Kalax.0011s0028, Kalax.0015s0091, Kalax.0324s0011, Kalax.0720s0022, Kalax.1041s0014, Kalax.0600s0013, Kalax.0281s0006, Kalax.0137s0043, Kalax.0249s0009, Kalax.0308s0037, Kalax.0112s0036, Kalax.0031s0119, Kalax.0011s0139, Kalax.0240s0017, Kalax.0203s0028, Kalax.0952s0001, Kalax.0158s0004, Kalax.0009s0168, Kalax.0073s0024,
Kalax.0114s0028, Kalax.1221s0006, Kalax.0142s0048, Kalax.0452s0009, Kalax.0262s0007, Kalax.0813s0006, Kalax.0156s0078, Kalax.0237s0029, Kalax.0263s0051, Kalax.0002s0024, Kalax.0027s0065, Kalax.0073s0006, Kalax.1098s0002, Kalax.0261s0030, Kalax.1413s0005, Kalax.0133s0017, Kalax.1209s0009, Kalax.0833s0020, Kalax.1006s0003, Kalax.1359s0002, Kalax.0092s0033, Kalax.0057s0037, Kalax.0741s0004, Kalax.0117s0038, Kalax.1092s0013,
Kalax.1458s0003, Kalax.0457s0040, Kalax.0019s0167, Kalax.0318s0037, Kalax.0060s0028, Kalax.0039s0148, Kalax.0247s0053, Kalax.0393s0009, Kalax.0016s0024, Kalax.0197s0025, Kalax.0194s0010, Kalax.1033s0003, Kalax.0385s0013, Kalax.0578s0018, Kalax.0013s0059, Kalax.0272s0028, Kalax.0174s0017, Kalax.0515s0022, Kalax.0006s0156, Kalax.1064s0005, Kalax.1093s0003, Kalax.0767s0022, Kalax.0247s0003, Kalax.0137s0007, Kalax.0079s0066,
Kalax.0902s0010, Kalax.0117s0091, Kalax.0197s0008, Kalax.0059s0001, Kalax.0048s0091, Kalax.0396s0037, Kalax.0162s0007, Kalax.0293s0017, Kalax.1715s0003, Kalax.0460s0021, Kalax.0793s0010, Kalax.0006s0058, Kalax.0016s0102, Kalax.0091s0053, Kalax.0068s0062, Kalax.0822s0010, Kalax.0733s0005, Kalax.1399s0007, Kalax.0099s0007, Kalax.1329s0006, Kalax.0047s0053, Kalax.0169s0018, Kalax.0294s0032, Kalax.0262s0055, Kalax.1250s0007,
Kalax.1337s0002, Kalax.0131s0052, Kalax.0137s0018, Kalax.0118s0053, Kalax.0140s0053, Kalax.0354s0014, Kalax.0224s0004, Kalax.0012s0011, Kalax.0130s0002, Kalax.0454s0020, Kalax.0064s0071, Kalax.0940s0007, Kalax.0117s0008, Kalax.0047s0036, Kalax.1589s0002, Kalax.0005s0030, Kalax.0303s0008, Kalax.0384s0002, Kalax.0415s0007, Kalax.0134s0059, Kalax.0247s0002, Kalax.0182s0021, Kalax.0009s0192, Kalax.0836s0017, Kalax.0106s0026,
Kalax.0186s0022, Kalax.0077s0010, Kalax.0021s0046, Kalax.1178s0003, Kalax.1211s0012, Kalax.0441s0001, Kalax.0319s0048, Kalax.1176s0004, Kalax.0319s0029, Kalax.0264s0005, Kalax.0310s0042, Kalax.0239s0044, Kalax.0423s0010, Kalax.0334s0013, Kalax.0157s0007, Kalax.0110s0080, Kalax.0215s0007, Kalax.0051s0065, Kalax.0677s0018, Kalax.0447s0029, Kalax.0040s0080, Kalax.0145s0024, Kalax.0277s0056, Kalax.0041s0142, Kalax.0012s0243,
Kalax.0387s0037, Kalax.1142s0008, Kalax.0581s0021, Kalax.0509s0022, Kalax.0112s0093, Kalax.0013s0087, Kalax.0027s0087, Kalax.0435s0015, Kalax.1553s0002, Kalax.0130s0092, Kalax.0267s0012, Kalax.0248s0050, Kalax.0034s0089, Kalax.0178s0092, Kalax.0279s0024, Kalax.0127s0063, Kalax.0056s0001, Kalax.0136s0097, Kalax.0318s0036, Kalax.0298s0008, Kalax.0855s0008, Kalax.1257s0003, Kalax.0682s0002, Kalax.0870s0013, Kalax.0103s0072,
Kalax.0031s0117, Kalax.0052s0061, Kalax.0803s0026, Kalax.0447s0021, Kalax.0965s0001, Kalax.0149s0044, Kalax.0835s0004, Kalax.1296s0002, Kalax.0001s0055, Kalax.0003s0268, Kalax.1260s0005, Kalax.0091s0082, Kalax.0033s0039, Kalax.0041s0125, Kalax.0018s0149, Kalax.1295s0005, Kalax.0756s0012, Kalax.0024s0061, Kalax.0778s0004, Kalax.0136s0057, Kalax.0195s0054, Kalax.0653s0027, Kalax.0068s0090, Kalax.0042s0147, Kalax.0005s0077,
Kalax.0010s0135, Kalax.0481s0018, Kalax.0306s0008, Kalax.0089s0043, Kalax.0948s0007, Kalax.0022s0137, Kalax.0220s0047, Kalax.1225s0006, Kalax.0013s0092, Kalax.0649s0013, Kalax.0495s0025, Kalax.0516s0001, Kalax.0137s0078, Kalax.0420s0009, Kalax.0785s0019, Kalax.1684s0002, Kalax.0039s0111, Kalax.0091s0003, Kalax.1378s0001, Kalax.0281s0013, Kalax.0019s0141, Kalax.0014s0141, Kalax.0810s0020, Kalax.0072s0083, Kalax.0439s0039,
Kalax.0318s0030, Kalax.0575s0024, Kalax.0373s0032, Kalax.0092s0063, Kalax.0027s0002, Kalax.0300s0043, Kalax.0255s0026, Kalax.0101s0034, Kalax.0041s0099, Kalax.0105s0003, Kalax.0050s0111, Kalax.1222s0009, Kalax.0377s0051, Kalax.0024s0133, Kalax.0186s0057, Kalax.0056s0035, Kalax.0043s0003, Kalax.0210s0069, Kalax.0258s0043, Kalax.0053s0073, Kalax.0052s0034, Kalax.2229s0001, Kalax.0074s0004, Kalax.0415s0010, Kalax.0450s0042,
Kalax.0901s0005, Kalax.0003s0117, Kalax.0399s0046, Kalax.1283s0002, Kalax.0016s0143, Kalax.0204s0086, Kalax.0190s0054, Kalax.0459s0016, Kalax.1520s0001, Kalax.0385s0006, Kalax.1461s0006, Kalax.0610s0033, Kalax.0205s0085, Kalax.0009s0055, Kalax.0432s0031, Kalax.0328s0048, Kalax.0008s0158, Kalax.0379s0033, Kalax.0931s0005, Kalax.0324s0005, Kalax.0042s0057, Kalax.0202s0050, Kalax.0521s0010, Kalax.0327s0041, Kalax.0564s0004,
Kalax.0114s0102, Kalax.0842s0001, Kalax.0067s0131, Kalax.0130s0070, Kalax.0132s0039, Kalax.0147s0060, Kalax.0980s0002, Kalax.0095s0071, Kalax.0437s0028, Kalax.0161s0046, Kalax.0152s0091, Kalax.0473s0011, Kalax.0785s0014, Kalax.1084s0007, Kalax.0056s0028, Kalax.0471s0014, Kalax.0008s0214, Kalax.0237s0015, Kalax.0195s0016, Kalax.0421s0054, Kalax.0467s0012, Kalax.0669s0006, Kalax.0213s0009, Kalax.0352s0046, Kalax.0203s0005,
Kalax.1206s0004, Kalax.0060s0138, Kalax.0056s0077, Kalax.0012s0185, Kalax.0804s0003, Kalax.0602s0023, Kalax.0126s0032, Kalax.0033s0086, Kalax.0077s0070, Kalax.0491s0003, Kalax.0787s0011, Kalax.0109s0099, Kalax.0235s0010, Kalax.0052s0066, Kalax.0283s0058, Kalax.0810s0016, Kalax.0070s0074, Kalax.0395s0017, Kalax.0018s0179, Kalax.0188s0007, Kalax.0057s0051, Kalax.0462s0034, Kalax.0904s0015, Kalax.0003s0260, Kalax.0055s0064,
Kalax.0578s0010, Kalax.0162s0042, Kalax.0004s0150, Kalax.0501s0019, Kalax.0280s0024, Kalax.0381s0001, Kalax.0555s0020, Kalax.0195s0037, Kalax.0360s0043, Kalax.0604s0006, Kalax.0149s0007, Kalax.0141s0072, Kalax.0204s0056, Kalax.0034s0114, Kalax.0220s0049, Kalax.0165s0030, Kalax.0001s0090, Kalax.0346s0006, Kalax.0005s0100, Kalax.0530s0015, Kalax.0226s0013, Kalax.0006s0242, Kalax.0201s0040, Kalax.0178s0047, Kalax.0039s0150,
Kalax.0057s0074, Kalax.0056s0146, Kalax.0390s0014, Kalax.0208s0018, Kalax.0130s0007, Kalax.0042s0051, Kalax.0164s0057, Kalax.0045s0053, Kalax.0195s0060, Kalax.0035s0048, Kalax.0140s0026, Kalax.0060s0100, Kalax.0218s0060, Kalax.1482s0002, Kalax.0158s0037, Kalax.0037s0060, Kalax.0596s0015, Kalax.0677s0020, Kalax.0354s0040, Kalax.0855s0007, Kalax.0634s0017, Kalax.0930s0007, Kalax.2779s0001, Kalax.0140s0016, Kalax.0504s0002
